# Glycerolipid metabolism - Microbacterium binotii
KEGG pathway mbin00561
Organism: Microbacterium binotii (Prokaryotes > Bacteria > Actinomycetota > Microbacterium)
Projected from a reference pathway through KEGG orthologs, so not all of it need apply to this organism.
Class: Metabolism > Lipid metabolism

Reactions:
* 1-Acyl-sn-glycerol 3-phosphate => Phosphatidate. Phosphatidate + CoA <=> 1-Acyl-sn-glycerol 3-phosphate + Acyl-CoA (R02241, EC 2.3.1.51). Catalysed by 1-acyl-sn-glycerol-3-phosphate acyltransferase: LXM64_10085, LXM64_11370.
* sn-Glycerol 3-phosphate => Glycerol. sn-Glycerol 3-phosphate + H2O <=> Glycerol + Orthophosphate (R00841, EC 3.1.3.21). Catalysed by glycerol-1-phosphatase: LXM64_10555.
* Glycerol => sn-Glycerol 3-phosphate. ATP + Glycerol <=> ADP + sn-Glycerol 3-phosphate (R00847, EC 2.7.1.30). Catalysed by glycerol kinase: glpK (LXM64_11405).
* Digalactosyl-diacylglycerol => 1,2-Diacyl-3-beta-D-galactosyl-sn-glycerol. Digalactosyl-diacylglycerol + H2O <=> 1,2-Diacyl-3-beta-D-galactosyl-sn-glycerol + D-Galactose (R04470, EC 3.2.1.22). Catalysed by alpha-galactosidase: LXM64_13040, LXM64_13955.
* Glycerone => Glycerone phosphate. Phosphoenolpyruvate + Glycerone <=> Pyruvate + Glycerone phosphate (R01012, EC 2.7.1.121). Catalysed by phosphoenolpyruvate---glycerone phosphotransferase subunit DhaK: dhaK (LXM64_11375); phosphoenolpyruvate---glycerone phosphotransferase subunit DhaL: dhaL (LXM64_11380); phosphoenolpyruvate---glycerone phosphotransferase subunit DhaM: LXM64_11385.
* D-Glycerate => 2-Phospho-D-glycerate. D-Glycerate + ATP <=> 2-Phospho-D-glycerate + ADP (R08572, EC 2.7.1.165). Catalysed by glycerate 2-kinase: LXM64_01990.

Compounds on the reference map, across all species:
UDP-glucose; Acyl-CoA; sn-Glycerol 3-phosphate; D-Glucose 1-phosphate; Glycerone phosphate; Glycerol; Fatty acid; Acyl-[acyl-carrier protein]; Glycerone; 3-Phospho-D-glycerate; D-Glycerate; Phosphatidate; Triacylglycerol; D-Glyceraldehyde; 2-Phospho-D-glycerate; 1,2-Diacyl-sn-glycerol; 1-Acyl-sn-glycerol 3-phosphate; 3-Hydroxypropanal; 1-Acylglycerol; Acyl phosphate; Propane-1,3-diol; 1,2-Diacyl-3-beta-D-galactosyl-sn-glycerol; 3-D-Glucosyl-1,2-diacylglycerol; 2-Acyl-3-O-(beta-D-galactosyl)-sn-glycerol; 1,2-Diacyl-3-[3-(alpha-D-N-acetylneuraminyl)-beta-D-galactosyl]-sn-glycerol; 3-beta-D-Galactosyl-sn-glycerol; Digalactosyl-diacylglycerol; Acyl1-monogalactosyl-diacylglycerol; Diglucosyldiacylglycerol; Glycerophosphoglycoglycerolipid; Lipoteichoic acid; 1,2-Diacyl-3-alpha-D-glucosyl-sn-glycerol; alpha-Kojibiosyldiacylglycerol; UDP-6-sulfoquinovose; Sulfoquinovosyldiacylglycerol; Glycerophosphoglycoglycerolipid; Lipoteichoic acid; 1,2-Diacyl-3-O-[beta-D-galactosyl-(1->6)-beta-D-galactosyl]-sn-glycerol

Related pathways:
* Glycolysis / Gluconeogenesis; Fatty acid degradation; Glycerophospholipid metabolism
